Organism: Homo sapiens

Components:
FAM234B (Protein FAM234B, UniProt A2RU67)
ABCD4 (Lysosomal cobalamin transporter ABCD4, UniProt O14678)
SGCE (Epsilon-sarcoglycan, UniProt O43556)
DEPDC1 (DEP domain-containing protein 1A, UniProt Q5TB30)
PLPP4 (Phospholipid phosphatase 4, UniProt Q5VZY2)

hu.MAP: huMAP3_13071.1
Evidence: machine learning method evidence used in automatic assertion (ECO:0008004)

Complex: Predicted complex ABCD4-DEPDC1-FAM234B-PLPP4 and others
Complex Portal accession: CPX-18803